MapMan bin: Vesicle trafficking > multi-pathway trafficking regulation > clathrin coated vesicle (CCV) machinery > AP-3 cargo adaptor complex > large subunit beta (AP3B)
Species: Glycine max
Database: MapMan bin assignment (MapMan store resource 533)
Identifier: 22.5.1.4.2
Parent bin: Vesicle trafficking > multi-pathway trafficking regulation > clathrin coated vesicle (CCV) machinery > AP-3 cargo adaptor complex

Genes assigned to this bin (2):
- LOC100802718 (AP3-complex subunit beta-A)
- LOC100806345 (AP3-complex subunit beta-A)
